One subsystem of Path2Models BMID000000140482, a genome-scale metabolic model of Rickettsia slovaca (strain 13-B): 4 reactions and 2 genes.
The model assigns no subsystems; reactions are grouped by the KEGG pathway of their KEGG reaction, so a group may be only a fragment of its pathway. Arrows are two-way because the pipeline did not curate directions.

- 2 5'-deoxyadenosine + 2 L-methionine zwitterion + a [lipoyl-carrier protein] N6-lipoyl-L-lysine <=> 2 S-adenosyl-L-methionine + Protein N6-(octanoyl)lysine + 2 a sulfur acceptor in the intracellular. protein N6-(octanoyl)lysine:sulfur sulfurtransferase (EC 2.8.1.8), encoded by lipA. KEGG R07767.
- apoprotein + octanoyl-[acyl-carrier protein] <=> Protein N6-(octanoyl)lysine + holo-[acyl-carrier protein] in the intracellular. octanoyl-[acp]:protein N6-octanoyltransferase (EC 2.3.1.181), encoded by lipB. KEGG R07766.
- holo-[acyl-carrier protein] + a [lipoyl-carrier protein] N6-lipoyl-L-lysine <=> Lipoyl-[acp] + apoprotein in the intracellular. lipoyl-[acp]:protein N6-lipoyltransferase (EC 2.3.1.181), encoded by lipB. KEGG R07769.
- 2 5'-deoxyadenosine + 2 L-methionine zwitterion + Lipoyl-[acp] <=> 2 S-adenosyl-L-methionine + 2 a sulfur acceptor + octanoyl-[acyl-carrier protein] in the intracellular. octanoyl-[acp]:sulfur sulfurtransferase (EC 2.8.1.8), encoded by lipA. KEGG R07768.

Genes: lipA, lipB

Subsystem: Lipoic acid metabolism